Urea cycle in Bordetella genomosp. 7

Class: Nitrogen metabolism. Proteins placed by automatic annotation (unreviewed entries).

Sub-pathway: L-ornithine and urea from L-arginine
Step 1 of 1: arginase (EC 3.5.3.1). Genes: CAL19_08030 (A0A261RDF4)
  L-arginine + H2O = urea + L-ornithine [RHEA:20569]
